Organism: Mycolicibacterium rhodesiae. Proteins placed by automatic annotation (unreviewed entries).

Member: phosphoenolpyruvate guanylyltransferase (EC 2.7.7.105). Genes: fbiD (BST42_01305, A0A1X0J514)
  phosphoenolpyruvate + GTP + H(+) = enolpyruvoyl-2-diphospho-5'-guanosine + diphosphate [RHEA:30519]

Pathway: coenzyme F420 biosynthesis (cofactor biosynthesis) in Mycolicibacterium rhodesiae.
